Teichoic acid biosynthesis in Clostridium carboxidivorans P7

Class: Cell wall biogenesis. Proteins placed by automatic annotation (unreviewed entries).

Member: N-acetylglucosaminyldiphosphoundecaprenol N-acetyl-beta-D-mannosaminyltransferase (EC 2.4.1.187). Genes: CcarbDRAFT_3054 (C6PW87)
  UDP-N-acetyl-alpha-D-mannosamine + N-acetyl-alpha-D-glucosaminyl-di-trans,octa-cis-undecaprenyl diphosphate = N-acetyl-beta-D-mannosaminyl-(1->4)-N-acetyl-alpha-D-glucosaminyl di-trans,octa-cis-undecaprenyl diphosphate + UDP + H(+) [RHEA:16053]
